EMBL GEMs Mycobacterium kansasii ATCC 12478: genome-scale metabolic model of Mycobacterium kansasii ATCC 12478
Built automatically with CarveMe from the RefSeq genome (Machado et al. 2018, PMID 30192979).

The model has 1483 reactions, 1086 metabolites and 909 genes. Metabolites by compartment: cytosol 814, extracellular space 139, periplasm 133.
The model file names no subsystems; reactions are grouped by the subsystem or pathway that their identifiers have in BiGG, VMH, KEGG or MetaCyc, so a group may be only a fragment of its pathway.

Subsystems (reactions, genes):
- Exchange and demand reactions: 139, 0
- Cofactor and Prosthetic Group Biosynthesis: 127, 113
- Cell Envelope Biosynthesis: 104, 51
- Transport, Inner Membrane: 90, 25
- Nucleotide Salvage Pathway: 75, 58
- Transport: 74, 57
- Glycerophospholipid metabolism: 73, 22
- Alternate Carbon Metabolism: 72, 78
- Transport, Outer Membrane Porin: 67, 1
- Membrane Lipid Metabolism: 50, 40
- Inorganic Ion Transport and Metabolism: 34, 25
- Transport, extracellular: 30, 15
- Arginine and proline metabolism: 29, 30
- Oxidative Phosphorylation: 25, 55
- Glycolysis / Gluconeogenesis: 24, 34
- Purine and Pyrimidine Biosynthesis: 22, 26
- Tyrosine, Tryptophan, and Phenylalanine Metabolism: 20, 19
- Reactions with no subsystem: 20, 15
- Membrane Metabolism: 19, 9
- Valine, leucine, and isoleucine metabolism: 17, 21
- Methionine Metabolism: 16, 14
- Pyruvate metabolism: 15, 19
- Citric Acid Cycle: 14, 24
- PHAs Metabolism: 14, 2
- Threonine and Lysine Metabolism: 13, 15
- Folate Metabolism: 12, 11
- Histidine metabolism: 11, 12
- Fatty Acid Metabolism: 11, 10
- Redox Metabolism: 9, 12
- Nitrogen metabolism: 9, 11
- Glycine and Serine Metabolism: 9, 11
- Pentose phosphate pathway: 8, 9
- Anaplerotic Reactions: 8, 8
- Transport, Outer Membrane: 7, 2
- Vitamins and Cofactor Biosynthesis: 7, 4
- Cysteine Metabolism: 7, 16
- Alanine and Aspartate Metabolism: 7, 9
- Phosphate and sulfur: 7, 1
- Aromatic Compounds Degradation, B Ketoadipate pathway: 6, 6
- Carbohydrates and related molecules: 6, 3
- Lysine metabolism: 6, 2
- Aromatic Compound degradation: 6, 3
- Fatty acid activation: 6, 10
- Lipids: 5, 4
- Sulfur metabolism: 5, 4
- Valine, leucine and isoleucine degradation: 5, 4
- Energy Metabolism: 5, 6
- Central Metabolism: 5, 7
- Murein Recycling: 4, 4
- TCA cycle: 4, 7
- Methylglyoxal Metabolism: 4, 5
- Other Amino Acid Metabolism: 4, 5
- 4 hydroxyphenylacetate catabolism: 4, 3
- Polyprenyl Metabolism: 4, 1
- Tyrosine metabolism: 3, 3
- Fatty Acid Degradation: 3, 9
- Riboflavin metabolism: 3, 3
- Propanoate metabolism: 3, 11
- Amino Acid Metabolism: 3, 5
- Putative Transporters: 3, 1
- Membrane bioenergetics: 3, 3
- Galactose metabolism: 3, 0
- Glutamate metabolism: 3, 4
- Glyoxylate and dicarboxylate metabolism: 3, 6
- Murein Biosynthesis: 3, 3
- Nucleotide Metabolism: 2, 2
- Purine synthesis: 2, 1
- Glycerolipid metabolism: 2, 5
- Glycine, serine and threonine metabolism: 2, 3
- Alternate Carbon and Nitrogen source, Amines and Polyamines Metabolism: 2, 3
- Starch and sucrose metabolism: 2, 2
- Butanoate metabolism: 2, 5
- Purine metabolism: 2, 1
- Glucan Metabolism: 2, 1
- Channel-type facilitator: 2, 5
- Mannitol Metabolism: 2, 1
- Sugar Metabolism: 2, 2
- NAD Metabolism: 2, 1
- Biomass and maintenance functions: 2, 3
- Gluconeogenesis: 2, 4
- Phenylalanine metabolism: 2, 1
- Respiration: 2, 2
- Cofactor Metabolism: 2, 2
- Xylan Metabolism: 2, 1
- Benzoate degradation: 1, 2
- Urea cycle and metabolism of amino groups: 1, 1
- Aminosugars metabolism: 1, 1
- Transport of unknown mechanism: 1, 0
- Thiamine metabolism: 1, 1
- IMP Biosynthesis: 1, 3
- Ubiquinone Biosynthesis: 1, 1
- beta-Alanine metabolism: 1, 0
- Cellulose Metabolism: 1, 0
- Methanogenesis: 1, 3
- Pyrimidine metabolism: 1, 1
- Folate biosynthesis: 1, 0
- UTP/CTP de novo Synthesis: 1, 1
- Respiratory chain: 1, 2
- One carbon pool by folate: 1, 1
- Glyoxylate Metabolism: 1, 2
- Glycine, serine, alanine, and threonine metabolism: 1, 1
- Citrate cycle (TCA cycle): 1, 1
- Laminarine Metabolism: 1, 1
- Fructose and mannose metabolism: 1, 1
- Photosynthesis: 1, 1
- Inositol phosphate metabolism: 1, 3
- 1 2 Propanediol Catabolism: 1, 1
- Inositol Metabolism: 1, 1
- Nicotinate and nicotinamide metabolism: 1, 1
- Other: 1, 0
- Nitrite metabolism: 1, 1
- Photorespiration/Glyoxylate Degredation: 1, 1
- CoA Biosynthesis: 1, 1
- Vitamin B6 metabolism: 1, 2
- Pyridoxine Metabolism: 1, 1
- Amino acids and related molecules: 1, 0
- Nucleotides: 1, 2
- Sulfur Cysteine and methionine metabolism: 1, 0
- Cofactor and Prosthetic Group Metabolism: 1, 2
- UREA CYCLE: 1, 3
- Nucleotides and nucleic acids: 1, 0
- Aromatic Compounds Degradation, Toluene Pathway: 1, 2

Biomass reaction Biomass reaction: 0.000215957 10-Formyltetrahydrofolate + 0.497466 L-Alanine + 0.000215957 S-Adenosyl-L-methionine + 0.286451 L-Arginine + 0.233442 L-Asparagine + 0.233442 L-Aspartate + 52.4155 ATP + 0.00504062 Calcium + 0.00504062 Chloride + 0.000557809 Coenzyme A + 9.68419e-05 Co2+ + 0.129292 CTP + 0.000686609 Cu2+ + 0.0886878 L-Cysteine + 0.0253397 DATP + 0.0261638 DCTP + 0.0261638 DGTP + 0.0253397 DTTP + 0.000215957 Flavin adenine dinucleotide oxidized + 0.00650293 Fe2+ + 0.00756142 Fe3+ + 0.254849 L-Glutamine + 0.254849 L-Glutamate + 0.59329 Glycine + 0.208303 GTP + 47.0666 H2O + 0.0917461 L-Histidine + 0.281354 L-Isoleucine + 0.189029 Potassium + 0.436303 L-Leucine + 0.332324 L-Lysine + 0.148832 L-Methionine + 0.00840103 Magnesium + 0.000215957 5,10-Methylenetetrahydrofolate + 0.000669178 Mn2+ + 9.68419e-05 Menaquinol 8 + 0.00177318 Nicotinamide adenine dinucleotide + 0.000432883 Nicotinamide adenine dinucleotide phosphate + 0.179414 L-Phenylalanine + 0.214074 L-Proline + 0.000215957 Pyridoxal 5'-phosphate + 0.000215957 Riboflavin + 0.208977 L-Serine + 0.004201 Sulfate + 0.000215957 5,6,7,8-Tetrahydrofolate + 0.000215957 Thiamine diphosphate + 0.245675 L-Threonine + 0.0550478 L-Tryptophan + 0.133541 L-Tyrosine + 0.0968419 Undecaprenyl-diphospho-N-acetylmuramoyl-(N-acetylglucosamine)-L-ala-D-glu-meso-2,6-diaminopimeloyl-D-ala-D-ala + 0.139553 UTP + 0.409798 L-Valine + 0.000330231 Zinc => 52.2462 ADP + 52.2462 H+ + 52.242 Phosphate + 0.749462 Diphosphate